Organism: Utricularia gibba
Source: MapMan bin assignment (PLAZA 5.0)

Genes assigned to this bin (1):
- unitig_26.g8808

MapMan bin: Cell cycle organisation > mitosis and meiosis > meiotic recombination > meiotic crossover > class I interference-sensitive crossover pathway > pachytene checkpoint protein (PCH2/CRC1)
Identifier: 13.3.5.5.1.7
Parent bin: Cell cycle organisation > mitosis and meiosis > meiotic recombination > meiotic crossover > class I interference-sensitive crossover pathway
